Organism: Xenorhabdus kozodoii. Proteins placed by automatic annotation (unreviewed entries).

Sub-pathway: indole and pyruvate from L-tryptophan
Step 1 of 1: tryptophanase (EC 4.1.99.1). Genes: tnaA (Xkoz_03587, A0A2D0KZS4)
  L-tryptophan + H2O = indole + pyruvate + NH4(+) [RHEA:19553]

Pathway: L-tryptophan degradation via pyruvate pathway (amino-acid degradation) in Xenorhabdus kozodoii.
